Lactococcus lactis 1064-C11: enzymatic reactions outside pathways, EC 1.10

Source: Lactococcus_lactis_1064_C11_PGDB

Reactions:
- 2 ubiquinol + dioxygen [in] => 2 ubiquinone + 2 H2O [in] (EC 1.10.3.11; RXN-6883)
   enzyme: Cytochrome bd ubiquinol oxidase subunit 1, encoded by cydA (PPHIGDPK_02094)
